Valine, leucine and isoleucine biosynthesis - Prunus dulcis (almond)
KEGG pathway pdul00290
Organism: Prunus dulcis (almond) (Eukaryotes > Plants > Eudicots > Rose family)
Projected from a reference pathway through KEGG orthologs, so not all of it need apply to this organism.
Class: Metabolism > Amino acid metabolism

Valine/isoleucine biosynthesis, pyruvate => valine / 2-oxobutanoate => isoleucine (module M00019, complete in this genome)
1. Pyruvate => (S)-2-Acetolactate. (S)-2-Acetolactate + CO2 <=> 2 Pyruvate (R00226, EC 2.2.1.6). Catalysed by acetolactate synthase I/II/III large subunit: 117627614, 117636727; acetolactate synthase I/III small subunit: 117624398, 117633965.
2. (S)-2-Acetolactate <=> 3-Hydroxy-3-methyl-2-oxobutanoic acid (R05071, EC 1.1.1.86). Catalysed by ketol-acid reductoisomerase: 117620704.
3. 3-Hydroxy-3-methyl-2-oxobutanoic acid <=> (R)-2,3-Dihydroxy-3-methylbutanoate. (R)-2,3-Dihydroxy-3-methylbutanoate + NADP+ <=> 3-Hydroxy-3-methyl-2-oxobutanoic acid + NADPH + H+ (R04440, EC 1.1.1.86). Catalysed by ketol-acid reductoisomerase: 117620704.
* Alternative to steps 2-3: (S)-2-Acetolactate => (R)-2,3-Dihydroxy-3-methylbutanoate. (R)-2,3-Dihydroxy-3-methylbutanoate + NADP+ <=> (S)-2-Acetolactate + NADPH + H+ (R04439, EC 1.1.1.86). Catalysed by ketol-acid reductoisomerase: 117620704.
4. (R)-2,3-Dihydroxy-3-methylbutanoate => 3-Methyl-2-oxobutanoic acid. (R)-2,3-Dihydroxy-3-methylbutanoate <=> 3-Methyl-2-oxobutanoic acid + H2O (R04441, EC 4.2.1.9). Catalysed by dihydroxy-acid dehydratase: 117613868.
5. 3-Methyl-2-oxobutanoic acid => L-Valine. L-Valine + 2-Oxoglutarate <=> 3-Methyl-2-oxobutanoic acid + L-Glutamate (R01214, EC 2.6.1.42). Catalysed by branched-chain amino acid aminotransferase: 117616444, 117631131, 117638154, 117638834.
6. New starting compound: 2-Oxobutanoate => (S)-2-Aceto-2-hydroxybutanoate. Pyruvate + 2-Oxobutanoate <=> (S)-2-Aceto-2-hydroxybutanoate + CO2 (R08648, EC 2.2.1.6). Catalysed by acetolactate synthase I/II/III large subunit: 117627614, 117636727; acetolactate synthase I/III small subunit: 117624398, 117633965.
7. (S)-2-Aceto-2-hydroxybutanoate <=> (R)-3-Hydroxy-3-methyl-2-oxopentanoate (R05069, EC 1.1.1.86). Catalysed by ketol-acid reductoisomerase: 117620704.
8. (R)-3-Hydroxy-3-methyl-2-oxopentanoate <=> (R)-2,3-Dihydroxy-3-methylpentanoate. (R)-2,3-Dihydroxy-3-methylpentanoate + NADP+ <=> (R)-3-Hydroxy-3-methyl-2-oxopentanoate + NADPH + H+ (R05068, EC 1.1.1.86). Catalysed by ketol-acid reductoisomerase: 117620704.
9. (R)-2,3-Dihydroxy-3-methylpentanoate => (S)-3-Methyl-2-oxopentanoic acid. (R)-2,3-Dihydroxy-3-methylpentanoate <=> (S)-3-Methyl-2-oxopentanoic acid + H2O (R05070, EC 4.2.1.9). Catalysed by dihydroxy-acid dehydratase: 117613868.
10. (S)-3-Methyl-2-oxopentanoic acid => L-Isoleucine. L-Isoleucine + 2-Oxoglutarate <=> (S)-3-Methyl-2-oxopentanoic acid + L-Glutamate (R02199, EC 2.6.1.42). Catalysed by branched-chain amino acid aminotransferase: 117616444, 117631131, 117638154, 117638834.

Leucine biosynthesis, 2-oxoisovalerate => 2-oxoisocaproate (module M00432, complete in this genome)
1. 3-Methyl-2-oxobutanoic acid + Acetyl-CoA => alpha-Isopropylmalate. alpha-Isopropylmalate + CoA <=> Acetyl-CoA + 3-Methyl-2-oxobutanoic acid + H2O (R01213, EC 2.3.3.13). Catalysed by 2-isopropylmalate synthase: 117632609.
2. alpha-Isopropylmalate <=> (2R,3S)-3-Isopropylmalate. alpha-Isopropylmalate <=> 2-Isopropylmaleate + H2O (R03968, EC 4.2.1.33). Catalysed by 3-isopropylmalate/(R)-2-methylmalate dehydratase large subunit: 117637316; 3-isopropylmalate/(R)-2-methylmalate dehydratase small subunit: 117629388. Then: (2R,3S)-3-Isopropylmalate <=> 2-Isopropylmaleate + H2O (R04001, EC 4.2.1.33). Catalysed by 3-isopropylmalate/(R)-2-methylmalate dehydratase large subunit: 117637316; 3-isopropylmalate/(R)-2-methylmalate dehydratase small subunit: 117629388.
3. (2R,3S)-3-Isopropylmalate => 4-Methyl-2-oxopentanoate. (2R,3S)-3-Isopropylmalate + NAD+ <=> (2S)-2-Isopropyl-3-oxosuccinate + NADH + H+ (R04426, EC 1.1.1.85). Catalysed by 3-isopropylmalate dehydrogenase: 117622504. Then: 4-Methyl-2-oxopentanoate + CO2 <=> (2S)-2-Isopropyl-3-oxosuccinate (R01652). Non-enzymatic.

Isoleucine biosynthesis, pyruvate => 2-oxobutanoate (module M00535, partly present)
1. Pyruvate => (R)-2-Methylmalate. Reaction R07399. No gene is listed for this step.
2. (R)-2-Methylmalate => 2-Methylmaleate. (R)-2-Methylmalate <=> 2-Methylmaleate + H2O (R03896, EC 4.2.1.35). Catalysed by 3-isopropylmalate/(R)-2-methylmalate dehydratase large subunit: 117637316; 3-isopropylmalate/(R)-2-methylmalate dehydratase small subunit: 117629388.
3. 2-Methylmaleate => D-erythro-3-Methylmalate. 2-Methylmaleate + H2O <=> D-erythro-3-Methylmalate (R03898, EC 4.2.1.35). Catalysed by 3-isopropylmalate/(R)-2-methylmalate dehydratase large subunit: 117637316; 3-isopropylmalate/(R)-2-methylmalate dehydratase small subunit: 117629388.
4. D-erythro-3-Methylmalate => 2-Oxobutanoate. 2-Oxobutanoate + CO2 + NADH + H+ <=> D-erythro-3-Methylmalate + NAD+ (R00994, EC 1.1.1.85). Catalysed by 3-isopropylmalate dehydrogenase: 117622504.

Further reactions
* L-Threonine => 2-Oxobutanoate. L-Threonine <=> 2-Oxobutanoate + Ammonia (R00996, EC 4.3.1.19). Catalysed by threonine dehydratase: 117632241, 117634644.
* L-Leucine <=> 4-Methyl-2-oxopentanoate. L-Leucine + 2-Oxoglutarate <=> 4-Methyl-2-oxopentanoate + L-Glutamate (R01090, EC 2.6.1.42). Catalysed by branched-chain amino acid aminotransferase: 117616444, 117631131, 117638154, 117638834.

Compounds on the reference map, across all species
Pyruvate; Acetyl-CoA; 2-Oxobutanoate; L-Leucine; 3-Methyl-2-oxobutanoic acid; L-Valine; L-Threonine; 4-Methyl-2-oxopentanoate; L-Isoleucine; (S)-3-Methyl-2-oxopentanoic acid; 2-Methylmaleate; alpha-Isopropylmalate; (R)-2-Methylmalate; 2-Isopropylmaleate; 3-Hydroxy-3-methyl-2-oxobutanoic acid; (2S)-2-Isopropyl-3-oxosuccinate; (R)-2,3-Dihydroxy-3-methylbutanoate; (2R,3S)-3-Isopropylmalate; (S)-2-Aceto-2-hydroxybutanoate; (R)-2,3-Dihydroxy-3-methylpentanoate; (S)-2-Acetolactate; D-erythro-3-Methylmalate; (R)-3-Hydroxy-3-methyl-2-oxopentanoate

Modules complete in this genome
* Valine/isoleucine biosynthesis, pyruvate => valine / 2-oxobutanoate => isoleucine (M00019)
* Isoleucine biosynthesis, threonine => 2-oxobutanoate => isoleucine (M00570)
* Leucine biosynthesis, 2-oxoisovalerate => 2-oxoisocaproate (M00432)

Related pathways
* Glycine, serine and threonine metabolism; Valine, leucine and isoleucine degradation; Pyruvate metabolism
